RNA processing > mRNA silencing > miRNA pathway > miRNA uridylation and cytidylation
Oropetium thomaeum, MapMan bin assignment (PLAZA 5.0)

Identifier: 16.9.2.9
Parent bin: RNA processing > mRNA silencing > miRNA pathway
Child terms with annotated genes: RNA processing > mRNA silencing > miRNA pathway > miRNA uridylation and cytidylation > uridylyltransferase (HESO1) (2); RNA processing > mRNA silencing > miRNA pathway > miRNA uridylation and cytidylation > uridylyltransferase (URT1) (2)

RNA processing > mRNA silencing > miRNA pathway > miRNA uridylation and cytidylation > uridylyltransferase (HESO1) (2):
Ot_Chr3_g12769, Ot_Chr3_g12770

RNA processing > mRNA silencing > miRNA pathway > miRNA uridylation and cytidylation > uridylyltransferase (URT1) (2):
Ot_Chr1_g24703, Ot_Chr1_g14202
